Organism: Prasinoderma coloniale
Source: MapMan bin assignment (PLAZA 5.0)

Genes assigned to this bin (1):
- PRCOL_00000454

MapMan bin: Protein translocation > mitochondrion > outer mitochondrion membrane SAM insertion system > component Metaxin
Identifier: 23.2.2.2
Parent bin: Protein translocation > mitochondrion > outer mitochondrion membrane SAM insertion system
